Pathway: Pentose phosphate pathway - Pteronotus mesoamericanus (Parnell's mustached bat)
KEGG pathway ppam00030
Organism: Pteronotus mesoamericanus (Parnell's mustached bat) (Eukaryotes > Animals > Mammals > Chiroptera)
Genes are placed on KEGG's reference pathway by orthology. The organism may not use every step.
Class: Metabolism > Carbohydrate metabolism

The pentose phosphate pathway is a process of glucose turnover that produces NADPH as reducing equivalents and pentoses as essential parts of nucleotides. There are two different phases in the pathway. One is irreversible oxidative phase in which glucose-6P is converted to ribulose-5P by oxidative decarboxylation, and NADPH is generated. The other is reversible non-oxidative phase in which phosphorylated sugars are interconverted to generate xylulose-5P, ribulose-5P, and ribose-5P. Phosphoribosyl pyrophosphate (PRPP) formed from ribose-5P is an activated compound used in the biosynthesis of histidine and purine/pyrimidine nucleotides. This pathway map also shows the Entner-Doudoroff pathway where 6-P-gluconate is dehydrated and then cleaved into pyruvate and glyceraldehyde-3P.

Pentose phosphate pathway (Pentose phosphate cycle) (module M00004, complete in this genome):
1) beta-D-Glucose 6-phosphate => D-Glucono-1,5-lactone 6-phosphate. beta-D-Glucose 6-phosphate + NADP+ <=> D-Glucono-1,5-lactone 6-phosphate + NADPH + H+ (R02736, EC 1.1.1.363, 1.1.1.49). Catalysed by glucose-6-phosphate 1-dehydrogenase: G6PD (129074377); hexose-6-phosphate dehydrogenase: H6PD (129075681). Alternatively: beta-D-Glucose 6-phosphate + NAD+ <=> D-Glucono-1,5-lactone 6-phosphate + NADH + H+ (R10907, EC 1.1.1.363). Catalysed by glucose-6-phosphate 1-dehydrogenase: G6PD.
2) D-Glucono-1,5-lactone 6-phosphate => 6-Phospho-D-gluconate. D-Glucono-1,5-lactone 6-phosphate + H2O <=> 6-Phospho-D-gluconate (R02035, EC 3.1.1.31). Catalysed by 6-phosphogluconolactonase: PGLS (129074830); hexose-6-phosphate dehydrogenase: H6PD.
3) 6-Phospho-D-gluconate => D-Ribulose 5-phosphate. 6-Phospho-D-gluconate + NADP+ <=> D-Ribulose 5-phosphate + CO2 + NADPH + H+ (R01528, EC 1.1.1.44). Catalysed by 6-phosphogluconate dehydrogenase: PGD (129075666). Alternatively: 6-Phospho-D-gluconate + NAD+ <=> D-Ribulose 5-phosphate + CO2 + NADH + H+ (R10221, EC 1.1.1.343). Catalysed by 6-phosphogluconate dehydrogenase: PGD.
4) D-Ribulose 5-phosphate <=> D-Xylulose 5-phosphate (R01529, EC 5.1.3.1). Catalysed by ribulose-phosphate 3-epimerase: RPE (129080378).
5) From the product of step 3: D-Ribulose 5-phosphate <=> D-Ribose 5-phosphate. D-Ribose 5-phosphate <=> D-Ribulose 5-phosphate (R01056, EC 5.3.1.6). Catalysed by ribose 5-phosphate isomerase A: RPIA (129085558).
6) D-Ribose 5-phosphate + D-Xylulose 5-phosphate <=> Sedoheptulose 7-phosphate + D-Glyceraldehyde 3-phosphate. Sedoheptulose 7-phosphate + D-Glyceraldehyde 3-phosphate <=> D-Ribose 5-phosphate + D-Xylulose 5-phosphate (R01641, EC 2.2.1.1). Catalysed by transketolase: TKTL2 (129072513), TKTL1 (129074341), TKT (129087901).
7) Sedoheptulose 7-phosphate + D-Glyceraldehyde 3-phosphate <=> D-Erythrose 4-phosphate + D-Fructose 6-phosphate (R08575, EC 2.2.1.2). Catalysed by transaldolase: TALDO1 (129073135).
8) D-Erythrose 4-phosphate + D-Xylulose 5-phosphate <=> D-Fructose 6-phosphate + D-Glyceraldehyde 3-phosphate. D-Fructose 6-phosphate + D-Glyceraldehyde 3-phosphate <=> D-Erythrose 4-phosphate + D-Xylulose 5-phosphate (R01067, EC 2.2.1.1). Catalysed by transketolase: TKTL2, TKTL1, TKT.
9) D-Fructose 6-phosphate <=> alpha-D-Glucose 6-phosphate. alpha-D-Glucose 6-phosphate <=> D-Fructose 6-phosphate (R13199, EC 5.3.1.9). Catalysed by glucose-6-phosphate isomerase: GPI (129083175).
10) alpha-D-Glucose 6-phosphate <=> beta-D-Glucose 6-phosphate (R02739, EC 5.3.1.9). Catalysed by glucose-6-phosphate isomerase: GPI.

Further reactions:
* D-Fructose 6-phosphate => D-Fructose 1,6-bisphosphate. ATP + D-Fructose 6-phosphate <=> ADP + D-Fructose 1,6-bisphosphate (R00756, EC 2.7.1.11). Catalysed by 6-phosphofructokinase 1: PFKL (129072815), PFKM (129084889), PFKP (129085272).
* D-Fructose 1,6-bisphosphate <=> D-Glyceraldehyde 3-phosphate. D-Fructose 1,6-bisphosphate <=> Glycerone phosphate + D-Glyceraldehyde 3-phosphate (R01068, EC 4.1.2.13). Catalysed by fructose-bisphosphate aldolase, class I: ALDOC (129070142), ALDOA (129078065), ALDOB (129079382).
* D-Ribose 5-phosphate <=> 5-Phospho-alpha-D-ribose 1-diphosphate. ATP + D-Ribose 5-phosphate <=> AMP + 5-Phospho-alpha-D-ribose 1-diphosphate (R01049, EC 2.7.6.1). Catalysed by ribose-phosphate pyrophosphokinase: 129066889, PRPS1 (129076193), PRPS2 (129076899).
* D-Fructose 1,6-bisphosphate => D-Fructose 6-phosphate. D-Fructose 1,6-bisphosphate + H2O <=> D-Fructose 6-phosphate + Orthophosphate (R00762, EC 3.1.3.11). Catalysed by fructose-1,6-bisphosphatase I: FBP2 (129082367), FBP1 (129082368).
* alpha-D-Glucose 6-phosphate <=> beta-D-Fructose 6-phosphate (R02740, EC 5.3.1.9). Catalysed by glucose-6-phosphate isomerase: GPI.
* D-Gluconic acid => 6-Phospho-D-gluconate. ATP + D-Gluconic acid <=> ADP + 6-Phospho-D-gluconate (R01737, EC 2.7.1.12). Catalysed by gluconokinase: IDNK (129078411).
* D-Glycerate => 2-Phospho-D-glycerate. D-Glycerate + ATP <=> 2-Phospho-D-glycerate + ADP (R08572, EC 2.7.1.165). Catalysed by glycerate 2-kinase: GLYCTK (129088387).
* D-Glucono-1,5-lactone => D-Gluconic acid. D-Glucono-1,5-lactone + H2O <=> D-Gluconic acid (R01519, EC 3.1.1.17). Catalysed by gluconolactonase: RGN (129065240).
* D-Ribose <=> D-Ribose 5-phosphate. ATP + D-Ribose <=> ADP + D-Ribose 5-phosphate (R01051, EC 2.7.1.15). Catalysed by ribokinase: RBKS (129066686).
* alpha-D-Ribose 1-phosphate <=> D-Ribose 5-phosphate (R01057, EC 5.4.2.2, 5.4.2.7). Catalysed by phosphoglucomutase: PGM1 (129070982), 129082189; phosphoglucomutase / phosphopentomutase: PGM2 (129077575).
* Sedoheptulose => Sedoheptulose 7-phosphate. ATP + Sedoheptulose <=> ADP + Sedoheptulose 7-phosphate (R01844, EC 2.7.1.14). Catalysed by sedoheptulokinase: SHPK (129072386).
* 2-Deoxy-D-ribose 1-phosphate <=> 2-Deoxy-D-ribose 5-phosphate (R02749, EC 5.4.2.7). Catalysed by phosphoglucomutase / phosphopentomutase: PGM2.
* 2-Deoxy-D-ribose 5-phosphate <=> D-Glyceraldehyde 3-phosphate. 2-Deoxy-D-ribose 5-phosphate <=> D-Glyceraldehyde 3-phosphate + Acetaldehyde (R01066, EC 4.1.2.4). Catalysed by deoxyribose-phosphate aldolase: DERA (129084995).
* Deoxyribose <=> 2-Deoxy-D-ribose 5-phosphate. 2-Deoxy-D-ribose 5-phosphate + ADP <=> Deoxyribose + ATP (R02750, EC 2.7.1.15). Catalysed by ribokinase: RBKS.

Compounds on the reference map, across all species:
Pyruvate; D-Glucose; D-Fructose 6-phosphate; D-Ribose 5-phosphate; D-Glyceraldehyde 3-phosphate; 5-Phospho-alpha-D-ribose 1-diphosphate; D-Ribose; 3-Phospho-D-glycerate; D-Glucono-1,5-lactone; D-Ribulose 5-phosphate; 2-Dehydro-3-deoxy-D-gluconate; beta-D-Glucose; D-Xylulose 5-phosphate; D-Gluconic acid; D-Glycerate; D-Erythrose 4-phosphate; 6-Phospho-D-gluconate; D-Fructose 1,6-bisphosphate; D-Glyceraldehyde; alpha-D-Ribose 1-phosphate; 2-Phospho-D-glycerate; alpha-D-Glucose 6-phosphate; 2-Deoxy-D-ribose 1-phosphate; 2-Deoxy-D-ribose 5-phosphate; D-Ribose 1,5-bisphosphate; beta-D-Glucose 6-phosphate; D-Ribulose 1,5-bisphosphate; 6-Phospho-2-dehydro-D-gluconate; D-Glucono-1,5-lactone 6-phosphate; Deoxyribose; Sedoheptulose; 2-Amino-2-deoxy-D-gluconate; 2-Dehydro-3-deoxy-6-phospho-D-gluconate; Sedoheptulose 7-phosphate; D-arabino-Hex-3-ulose 6-phosphate; 2-Keto-D-gluconic acid; D-Glucosaminate-6-phosphate

Modules complete in this genome:
* Pentose phosphate pathway (Pentose phosphate cycle) (M00004)
* PRPP biosynthesis, ribose-5P => PRPP (M00005)
* Pentose phosphate pathway, oxidative phase, glucose-6P => ribulose-5P (M00006)
* Pentose phosphate pathway, non-oxidative phase, fructose-6P => ribose-5P (M00007)

Related pathways:
* Glycolysis / Gluconeogenesis; Pentose and glucuronate interconversions; Galactose metabolism; Purine metabolism; Pyrimidine metabolism; Histidine metabolism; Glyoxylate and dicarboxylate metabolism; Vitamin B6 metabolism
